# Protein homeostasis > ubiquitin-proteasome system > ubiquitin-fold protein deconjugation > ubiquitin deconjugation > OTU deubiquitinase activities > deubiquitinase (OTU1)

Organism: Populus trichocarpa
Source: MapMan bin assignment (PLAZA 5.0)

Genes assigned to this bin (2):
- LOC7482821 (OVARIAN TUMOR DOMAIN-containing deubiquitinating enzyme 1)
- LOC7496530 (OVARIAN TUMOR DOMAIN-containing deubiquitinating enzyme 1)

Identifier: 19.2.3.1.2.1
Parent bin: Protein homeostasis > ubiquitin-proteasome system > ubiquitin-fold protein deconjugation > ubiquitin deconjugation > OTU deubiquitinase activities
